Organism: Miscanthus sinensis
Source: MsinensisCyc enzyme list, placed on PMN pathways by enzyme name (computationally predicted pathway/genome database)

Steps:
1. L-glutamine + H2O => L-glutamate + ammonia + H+ (EC 3.5.1.38, 3.5.1.2)
   enzyme: glutaminase, encoded by Misin07G461900, Misin18G117100, Misin11G026100, Misin11G023600, Misin16G241600, Misin11G269000, Misin11G025700, Misin06G023100, Misin06G168300, Misin08G257500, Misin07G027800, Misin06G203900, Misin07G086300, MisinT090500, MisinT090400, Misin15G133600, Misin08G026800, Misin07G171300, Misin05G171800, Misin15G039700, Misin15G148300, Misin02G241900, Misin02G380200, Misin15G078600, Misin15G111700, Misin15G055600, Misin08G275100, Misin15G168700, Misin05G191200, Misin15G133700, Misin05G021300, Misin08G000800, Misin12G031900, Misin12G282300, MisinT286100, Misin05G230900, Misin12G246400, Misin19G116200, Misin02G114500, Misin01G239400, Misin04G382000, Misin01G382700, Misin04G382100, Misin19G277900, MisinT091200, Misin05G214100, Misin04G158300, Misin02G396700, Misin10G119500, Misin10G124700, Misin14G007100, Misin03G268300, Misin14G125400, Misin01G411400, Misin17G249200, Misin14G153900, Misin17G121000, Misin17G233800, Misin17G233900, Misin09G211200, Misin09G144600, Misin17G222000, Misin17G234100, Misin06G224900, Misin07G192900, Misin11G232500, Misin16G234800, Misin11G025900

Genes (68): Misin07G461900, Misin18G117100, Misin11G026100, Misin11G023600, Misin16G241600, Misin11G269000, Misin11G025700, Misin06G023100, Misin06G168300, Misin08G257500, Misin07G027800, Misin06G203900, Misin07G086300, MisinT090500, MisinT090400, Misin15G133600, Misin08G026800, Misin07G171300, Misin05G171800, Misin15G039700, Misin15G148300, Misin02G241900, Misin02G380200, Misin15G078600, Misin15G111700, Misin15G055600, Misin08G275100, Misin15G168700, Misin05G191200, Misin15G133700, Misin05G021300, Misin08G000800, Misin12G031900, Misin12G282300, MisinT286100, Misin05G230900, Misin12G246400, Misin19G116200, Misin02G114500, Misin01G239400, Misin04G382000, Misin01G382700, Misin04G382100, Misin19G277900, MisinT091200, Misin05G214100, Misin04G158300, Misin02G396700, Misin10G119500, Misin10G124700, Misin14G007100, Misin03G268300, Misin14G125400, Misin01G411400, Misin17G249200, Misin14G153900, Misin17G121000, Misin17G233800, Misin17G233900, Misin09G211200, Misin09G144600, Misin17G222000, Misin17G234100, Misin06G224900, Misin07G192900, Misin11G232500, Misin16G234800, Misin11G025900

Pathway name: L-glutamine degradation I

Identifier: GLUTAMINDEG-PWY
Pathway class: L-glutamine Degradation
Linked pathways: L-glutamate -> L-glutamate degradation II
Evidence in the reference record: experimental

Summary (from the reference record of this pathway):
General Background

L-glutamine is the amino group donor for many cellular biosynthetic reactions and serves as a storage reservoir of ammonia, playing an important role in nitrogen metabolism. In eukaryotes, L-glutamine is converted to L-glutamate by glutaminase, the enzyme responsible for L-glutamine catabolism. In plants, bacteria, and archaea, L-glutamine can also be converted to L-glutamate by the reversible glutamate synthase reaction, also known as GOGAT for glutamine: α-oxoglutarate aminotransferase (see pathway glutamine degradation II). [Voet04, Gottschalk86]

About This Pathway

Wild-type Escherichia coli K-12 grows only poorly on L-glutamine as the sole source of carbon, although mutants that gain the ability to utilize L-glutamine can be isolated easily [PMID 6115851]. In contrast, L-glutamine supports rapid growth as the sole source of nitrogen, although growth is biphasic with a transition in mid-log phase [PMID 12218022]. No mutants unable to utilize L-glutamine as the sole source of nitrogen have been identified.

Two enzymes able to degrade L-glutamine, glutaminase and glutaminase B, were purified from Escherichia coli B; no mutants were identified at the time, and thus the identity of the genes encoding them has not been established. Recently, two genes encoding glutaminases with properties resembling those of glutaminase A and B have been identified in Escherichia coli K-12 [PMID 18459799]. Reviewed in Reitzer, L., Catabolism of Amino Acids and Related Compounds, Module 3.4.7 [ECOSAL].
